EMBL GEMs Roseisalinus antarcticus CECT 7023: Transport, Outer Membrane Porin
Organism: Roseisalinus antarcticus CECT 7023
78 reactions and 3 genes.
The model file names no subsystems; reactions are grouped by the subsystem or pathway that their identifiers have in BiGG, VMH, KEGG or MetaCyc, so a group may be only a fragment of its pathway.

- 2',3'-Cyclic AMP [extracellular space] <=> 2',3'-Cyclic AMP [periplasm]. 23cAMP transport via diffusion (extracellular to periplasm), no gene assigned.
- 2',3'-Cyclic CMP [extracellular space] <=> 2',3'-Cyclic CMP [periplasm]. 23cCMP transport via diffusion (extracellular to periplasm), no gene assigned.
- 2',3'-Cyclic GMP [extracellular space] <=> 2',3'-Cyclic GMP [periplasm]. 23cGMP transport via diffusion (extracellular to periplasm), no gene assigned.
- 2',3'-Cyclic UMP [extracellular space] <=> 2',3'-Cyclic UMP [periplasm]. 23cUMP transport via diffusion (extracellular to periplasm), no gene assigned.
- Acetate [extracellular space] <=> Acetate [periplasm]. Acetate transport via diffusion (extracellular to periplasm), encoded by WP_085877489.1.
- Agmatine [extracellular space] <=> Agmatine [periplasm]. Agmatine transport via diffusion (extracellular to periplasm), no gene assigned.
- N-Acetyl-D-glucosamine(anhydrous)N-Acetylmuramic acid [extracellular space] <=> N-Acetyl-D-glucosamine(anhydrous)N-Acetylmuramic acid [periplasm]. GlcNAc-anhMurNAc transport via diffusion (extracellular to periplasm), no gene assigned.
- L-Arginine [extracellular space] <=> L-Arginine [periplasm]. L-arginine transport via diffusion (extracellular to periplasm), no gene assigned.
- L-Asparagine [extracellular space] <=> L-Asparagine [periplasm]. L-asparagine transport via diffusion (extracellular to periplasm), no gene assigned.
- L-Aspartate [extracellular space] <=> L-Aspartate [periplasm]. L-aspartate transport via diffusion (extracellular to periplasm), no gene assigned.
- Butanesulfonate [extracellular space] <=> Butanesulfonate [periplasm]. Butanesulfonate transport via diffusion (extracellular to periplasm), encoded by WP_085877489.1.
- Butyrate (n-C4:0) [extracellular space] <=> Butyrate (n-C4:0) [periplasm]. Butyrate transport via diffusion (extracellular to periplasm), encoded by WP_085877489.1.
- Calcium [extracellular space] <=> Calcium [periplasm]. Calcium (Ca+2) transport via diffusion (extracellular to periplasm) (EC 3.6.3.8), encoded by WP_085877489.1.
- Cadmium [extracellular space] <=> Cadmium [periplasm]. Cadmium (Cd+2) transport via diffusion (extracellular to periplasm), encoded by WP_085877489.1.
- Cys-Gly [extracellular space] <=> Cys-Gly [periplasm]. L-Cysteinylglycine transport via diffusion (extracellular to periplasm), no gene assigned.
- Choline [extracellular space] <=> Choline [periplasm]. Choline transport via diffusion (extracellular to periplasm), no gene assigned.
- Chloride [extracellular space] <=> Chloride [periplasm]. Chloride (Cl-1) transport via diffusion (extracellular to periplasm), encoded by WP_085877489.1.
- CO2 [extracellular space] <=> CO2 [periplasm]. CO2 transport via diffusion (extracellular to periplasm), encoded by WP_085877489.1.
- Co2+ [extracellular space] <=> Co2+ [periplasm]. Cobalt (Co+2) transport via diffusion (extracellular to periplasm), encoded by WP_085877489.1.
- Cu2+ [extracellular space] <=> Cu2+ [periplasm]. Copper (Cu+2) transport via diffusion (extracellular to periplasm), encoded by WP_085877489.1.
- Cu+ [extracellular space] <=> Cu+ [periplasm]. Copper (Cu+1) transport via diffusion (extracellular to periplasm), encoded by WP_085877489.1.
- L-Cysteine [extracellular space] <=> L-Cysteine [periplasm]. L-cysteine transport via diffusion (extracellular to periplasm), no gene assigned.
- D Arabinose [extracellular space] <=> D Arabinose [periplasm]. D-arabinose transport via diffusion (extracellular to periplasm), encoded by WP_085880953.1.
- Ethanesulfonate [extracellular space] <=> Ethanesulfonate [periplasm]. Ethanesulfonate transport via diffusion (extracellular to periplasm), encoded by WP_085877489.1.
- Ethanol [extracellular space] <=> Ethanol [periplasm]. Ethanol transport via diffusion (extracellular to periplasm), encoded by WP_085877489.1.
- Fe2+ [extracellular space] <=> Fe2+ [periplasm]. Iron (II) transport via diffusion (extracellular to periplasm), encoded by WP_085877489.1.
- Fe3+ [extracellular space] <=> Fe3+ [periplasm]. Iron (III) transport via diffusion (extracellular to periplasm), encoded by WP_085877489.1.
- Formate [extracellular space] <=> Formate [periplasm]. Formate transport via diffusion (extracellular to periplasm), encoded by WP_085877489.1.
- D-Fructose [extracellular space] <=> D-Fructose [periplasm]. D-fructose transport via diffusion (extracellular to periplasm), no gene assigned.
- Sn-Glycero-3-phosphocholine [extracellular space] <=> Sn-Glycero-3-phosphocholine [periplasm]. Glycero-3-phosphocholine transport via diffusion (extracellular to periplasm), no gene assigned.
- Sn-Glycero-3-phosphoethanolamine [extracellular space] <=> Sn-Glycero-3-phosphoethanolamine [periplasm]. Glycero-3-phosphoethanolamine transport via diffusion (extracellular to periplasm), no gene assigned.
- Sn-Glycero-3-phospho-1-inositol [extracellular space] <=> Sn-Glycero-3-phospho-1-inositol [periplasm]. Glycero-3-phospho-1-inositol transport via diffusion (extracellular to periplasm), no gene assigned.
- Glycerophosphoserine [extracellular space] <=> Glycerophosphoserine [periplasm]. Glycerophosphserine transport via diffusion (extracellular to periplasm), no gene assigned.
- Beta D-Galactose [extracellular space] <=> Beta D-Galactose [periplasm]. Beta D-galactose transport via diffusion (extracellular to periplasm), no gene assigned.
- D-Galacturonate [extracellular space] <=> D-Galacturonate [periplasm]. D-galacturonate transport via diffusion (extracellular to periplasm), encoded by WP_085877489.1.
- D-Glucose [extracellular space] <=> D-Glucose [periplasm]. Glucose transport via diffusion (extracellular to periplasm), no gene assigned.
- D-Glucuronate [extracellular space] <=> D-Glucuronate [periplasm]. D-glucuronat transport via diffusion (extracellular to periplasm), encoded by WP_085877489.1.
- Glycine betaine [extracellular space] <=> Glycine betaine [periplasm]. Glycine betaine transport via diffusion (extracellular to periplasm), no gene assigned.
- Glycerol 2-phosphate [extracellular space] <=> Glycerol 2-phosphate [periplasm]. Glycerol-2-phosphate transport via diffusion (extracellular to periplasm), no gene assigned.
- Glycerol [extracellular space] <=> Glycerol [periplasm]. Glycerol transport via diffusion (extracellular to periplasm), encoded by WP_085877489.1.
- Glycine [extracellular space] <=> Glycine [periplasm]. Glycine transport via diffusion (extracellular to periplasm), no gene assigned.
- Reduced glutathione [extracellular space] <=> Reduced glutathione [periplasm]. Glutathione transport via diffusion (extracellular to periplasm), no gene assigned.
- H2O [extracellular space] <=> H2O [periplasm]. H2O transport via diffusion (extracellular to periplasm), encoded by WP_085877489.1 or WP_085879059.1 (can also be spontaneous).
- H2 [extracellular space] <=> H2 [periplasm]. Hydrogen transport via diffusion (extracellular to periplasm), encoded by WP_085877489.1.
- Hg2+ [extracellular space] <=> Hg2+ [periplasm]. Mercury (Hg+2) transport via diffusion (extracellular to periplasm), no gene assigned.
- L-Histidine [extracellular space] <=> L-Histidine [periplasm]. L-histidine transport via diffusion (extracellular to periplasm), no gene assigned.
- H+ [extracellular space] <=> H+ [periplasm]. Proton transport via diffusion (extracellular to periplasm), encoded by WP_085877489.1.
- Hexanoate (n-C6:0) [extracellular space] <=> Hexanoate (n-C6:0) [periplasm]. Hexanoate transport via diffusion (extracellular to periplasm), no gene assigned.
- Hypoxanthine [extracellular space] <=> Hypoxanthine [periplasm]. Hypoxanthine transport via diffusion (extracellular to periplasm), encoded by WP_085877489.1.
- L-Isoleucine [extracellular space] <=> L-Isoleucine [periplasm]. L-isoleucine transport via diffusion (extracellular to periplasm), encoded by WP_085877489.1.
- Isethionic acid [extracellular space] <=> Isethionic acid [periplasm]. Isethionate transport via diffusion (extracellular to periplasm), encoded by WP_085877489.1.
- Potassium [extracellular space] <=> Potassium [periplasm]. Potassium transport via diffusion (extracellular to periplasm), encoded by WP_085877489.1.
- L-Leucine [extracellular space] <=> L-Leucine [periplasm]. L-leucine transport via diffusion (extracellular to periplasm), encoded by WP_085877489.1.
- L-Lysine [extracellular space] <=> L-Lysine [periplasm]. L-lysine transport via diffusion (extracellular to periplasm), encoded by WP_085877489.1.
- Methanol [extracellular space] <=> Methanol [periplasm]. Methanol transport via diffusion (extracellular to periplasm), encoded by WP_085877489.1.
- L-Methionine [extracellular space] <=> L-Methionine [periplasm]. L-methionine transport via diffusion (extracellular to periplasm), no gene assigned.
- Magnesium [extracellular space] <=> Magnesium [periplasm]. Magnesium (Mg+2) transport via diffusion (extracellular to periplasm), encoded by WP_085877489.1.
- Mn2+ [extracellular space] <=> Mn2+ [periplasm]. Manganese (Mn+2) transport via diffusion (extracellular to periplasm), encoded by WP_085877489.1.
- Molybdate [extracellular space] <=> Molybdate [periplasm]. Molybdate transport via diffusion (extracellular to periplasm), encoded by WP_085877489.1.
- Methanesulfonate [extracellular space] <=> Methanesulfonate [periplasm]. Methanesulfonate transport via diffusion (extracellular to periplasm), encoded by WP_085877489.1.
- Sodium [extracellular space] <=> Sodium [periplasm]. Sodium transport via diffusion (extracellular to periplasm), encoded by WP_085877489.1.
- Ammonium [extracellular space] <=> Ammonium [periplasm]. Ammonia transport via diffusion (extracellular to periplasm), encoded by WP_085877489.1 (can also be spontaneous).
- Nickel [extracellular space] <=> Nickel [periplasm]. Nickel transport via diffusion (extracellular to periplasm), encoded by WP_085877489.1.
- Nitrite [extracellular space] <=> Nitrite [periplasm]. Nitrite transport via diffusion (extracellular to periplasm), encoded by WP_085877489.1.
- Nitrate [extracellular space] <=> Nitrate [periplasm]. Nitrate transport via diffusion (extracellular to periplasm), encoded by WP_085877489.1.
- Phosphate [extracellular space] <=> Phosphate [periplasm]. Phosphate transport via diffusion (extracellular to periplasm), encoded by WP_085877489.1.
- Propionate (n-C3:0) [extracellular space] <=> Propionate (n-C3:0) [periplasm]. Propionate transport via diffusion, encoded by WP_085877489.1.
- L-Prolinylglycine [extracellular space] <=> L-Prolinylglycine [periplasm]. L-Prolinylglycine transport via diffusion (extracellular to periplasm), no gene assigned.
- Pyruvate [extracellular space] <=> Pyruvate [periplasm]. Pyruvate transport via diffusion (extracellular to periplasm), encoded by WP_085877489.1.
- Raffinose [extracellular space] <=> Raffinose [periplasm]. Raffinose transport transport via diffusion extracellular to periplasm, encoded by WP_085880953.1.
- D-Ribose [extracellular space] <=> D-Ribose [periplasm]. Ribose transport via diffusion (extracellular to periplasm), no gene assigned.
- Sulfate [extracellular space] <=> Sulfate [periplasm]. Sulfate transport via diffusion (extracellular to periplasm), encoded by WP_085877489.1.
- Sulfoacetate [extracellular space] <=> Sulfoacetate [periplasm]. Sulfoaceate transport via diffusion (extracellular to periplasm), encoded by WP_085877489.1.
- Taurine [extracellular space] <=> Taurine [periplasm]. Taurine transport via diffusion (extracellular to periplasm), encoded by WP_085877489.1.
- Urea [extracellular space] <=> Urea [periplasm]. Urea transport via diffusion (extracellular to periplasm), no gene assigned.
- L-Valine [extracellular space] <=> L-Valine [periplasm]. L-valine transport via diffusion (extracellular to periplasm), encoded by WP_085877489.1.
- D-Xylose [extracellular space] <=> D-Xylose [periplasm]. D-xylose transport via diffusion (extracellular to periplasm), no gene assigned.
- Zinc [extracellular space] <=> Zinc [periplasm]. Zinc (Zn+2) transport via diffusion (extracellular to periplasm), encoded by WP_085877489.1.